Glycolysis / Gluconeogenesis in Lactobacillus brantae DSM 23927
Subsystem of EMBL GEMs Lactobacillus brantae DSM 23927, a genome-scale metabolic model of Lactobacillus brantae DSM 23927. It holds 20 reactions and 27 genes.
The model file names no subsystems; reactions are grouped by the subsystem or pathway that their identifiers have in BiGG, VMH, KEGG or MetaCyc, so a group may be only a fragment of its pathway.

1. Enolase (ENO), EC 4.2.1.11
   D-Glycerate 2-phosphate ⇌ H2O + Phosphoenolpyruvate  (cytosol)
   Genes: WP_057893410.1

2. Pyruvate kinase (PYK), EC 2.7.1.40
   ADP + H+ + Phosphoenolpyruvate → ATP + Pyruvate  (cytosol)
   Genes: WP_057893613.1

3. L-lactate dehydrogenase (LDH_L), EC 1.1.1.27
   L-Lactate + NAD+ ⇌ H+ + NADH + Pyruvate  (cytosol)
   Genes: WP_057895000.1

4. Pyruvate dehydrogenase (PDH), EC 2.3.1.12
   CoA + NAD+ + Pyruvate → Acetyl-CoA + CO2 + NADH  (cytosol)
   Genes: (WP_057893567.1 and WP_057893568.1 and WP_057893569.1) or (WP_057893566.1 and WP_057893567.1 and WP_057893568.1 and WP_057893569.1)

5. Glycine-cleavage complex (GCCc), EC 1.8.1.4
   NAD+ + Dihydrolipolprotein → H+ + NADH + Lipoylprotein  (cytosol)
   Genes: WP_057893569.1

6. Phosphoglycerate mutase (PGM), EC 5.4.2.12
   D-Glycerate 2-phosphate ⇌ 3-Phospho-D-glycerate  (cytosol)
   Genes: WP_057893552.1 or WP_057893658.1 or WP_057893972.1 or WP_057894339.1

7. Phosphoglycerate kinase (PGK), EC 2.7.2.3
   3-Phospho-D-glycerate + ATP ⇌ 3-Phospho-D-glyceroyl phosphate + ADP  (cytosol)
   Genes: WP_057893408.1

8. Glyceraldehyde-3-phosphate dehydrogenase (GAPD), EC 1.2.1.59
   Glyceraldehyde 3-phosphate + NAD+ + Phosphate ⇌ 3-Phospho-D-glyceroyl phosphate + H+ + NADH  (cytosol)
   Genes: WP_057893407.1

9. Fructose-bisphosphate aldolase (FBA), EC 4.1.2.13
   D-Fructose 1,6-bisphosphate ⇌ Dihydroxyacetone phosphate + Glyceraldehyde 3-phosphate  (cytosol)
   Genes: WP_057895169.1

10. Triose-phosphate isomerase (TPI), EC 5.3.1.1
   Dihydroxyacetone phosphate ⇌ Glyceraldehyde 3-phosphate  (cytosol)
   Genes: WP_057893409.1

11. Fructose-bisphosphatase (FBP), EC 3.1.3.11
   D-Fructose 1,6-bisphosphate + H2O → D-Fructose 6-phosphate + Phosphate  (cytosol)
   Genes: WP_057894445.1

12. Phosphofructokinase (PFK), EC 2.7.1.11
   ATP + D-Fructose 6-phosphate → ADP + D-Fructose 1,6-bisphosphate + H+  (cytosol)
   Genes: WP_057893612.1

13. Glucose-6-phosphate isomerase (PGI), EC 5.3.1.9
   D-Glucose 6-phosphate ⇌ D-Fructose 6-phosphate  (cytosol)
   Genes: WP_057893991.1

14. Glucose-6-phosphate phosphatase (G6PP), EC 3.1.3.9
   D-Glucose 6-phosphate + H2O → D-Glucose + Phosphate  (cytosol)
   Genes: WP_057895084.1

15. Hexokinase (D-glucose:ATP) (HEX1), EC 2.7.1.2
   ATP + D-Glucose → ADP + D-Glucose 6-phosphate + H+  (cytosol)
   Genes: WP_057893850.1

16. 1,4-alpha-glucan branching enzyme (glycogen -> bglycogen) (GLBRAN2), EC 2.4.1.18
   Glycogen → Branching glycogen  (cytosol)
   Genes: WP_057894446.1

17. Glycogen debranching enzyme (bglycogen -> glycogen) (GLDBRAN2), EC 2.4.1.18
   Branching glycogen → Glycogen  (cytosol)

18. Glycogen phosphorylase (GLCP)
   Glycogen + Phosphate → D-Glucose 1-phosphate  (cytosol)
   Genes: WP_057894446.1 or WP_057894450.1

19. Glucose-1-phosphate adenylyltransferase (GLGC), EC 2.7.7.27
   ATP + D-Glucose 1-phosphate + H+ → ADPglucose + Diphosphate  (cytosol)
   Genes: WP_057893458.1 or WP_057894447.1 or WP_057894448.1

20. Glycogen synthase (ADPGlc) (GLCS1), EC 2.4.1.21
   ADPglucose → ADP + Glycogen + H+  (cytosol)
   Genes: WP_057894112.1 or WP_057894449.1

Genes: WP_057893410.1, WP_057895169.1, WP_057894445.1, WP_057895084.1, WP_057893407.1, WP_057893569.1, WP_057894446.1, WP_057894450.1, WP_057894112.1, WP_057894449.1, WP_057893458.1, WP_057894447.1, WP_057894448.1, WP_057893850.1, WP_057895000.1, WP_057893567.1, WP_057893568.1, WP_057893566.1, WP_057893612.1, WP_057893991.1, WP_057893408.1, WP_057893552.1, WP_057893658.1, WP_057893972.1, WP_057894339.1, WP_057893613.1, WP_057893409.1